L-arginine biosynthesis in Allomesorhizobium camelthorni

Class: Amino-acid biosynthesis. Proteins placed by automatic annotation (unreviewed entries).

Sub-pathway: N(2)-acetyl-L-ornithine from L-glutamate
Step 1 of 4: amino-acid N-acetyltransferase (EC 2.3.1.1); glutamate N-acetyltransferase (EC 2.3.1.35). Genes: argJ (G6N73_10380, A0A6G4WBR4)
  L-glutamate + acetyl-CoA = N-acetyl-L-glutamate + CoA + H(+) [RHEA:24292]
  N(2)-acetyl-L-ornithine + L-glutamate = N-acetyl-L-glutamate + L-ornithine [RHEA:15349]
Step 2 of 4: acetylglutamate kinase (EC 2.7.2.8). Genes: argB (G6N73_18310, A0A6G4WER5)
  N-acetyl-L-glutamate + ATP = N-acetyl-L-glutamyl 5-phosphate + ADP [RHEA:14629]
Step 3 of 4: N-acetyl-gamma-glutamyl-phosphate reductase (EC 1.2.1.38). Genes: argC (G6N73_16520, A0A6G4WDA1)
  N-acetyl-L-glutamate 5-semialdehyde + phosphate + NADP(+) = N-acetyl-L-glutamyl 5-phosphate + NADPH + H(+) [RHEA:21588]
Step 4 of 4: acetylornithine transaminase (EC 2.6.1.11). Genes: argD (G6N73_23145, A0A6G4WHD5)
  N(2)-acetyl-L-ornithine + 2-oxoglutarate = N-acetyl-L-glutamate 5-semialdehyde + L-glutamate [RHEA:18049]

Sub-pathway: carbamoyl phosphate from bicarbonate
Step 1 of 1: carbamoyl-phosphate synthase (glutamine-hydrolyzing) (EC 6.3.5.5). Genes: carA (G6N73_28815, A0A6G4WJR8)
  hydrogencarbonate + L-glutamine + 2 ATP + H2O = carbamoyl phosphate + L-glutamate + 2 ADP + phosphate + 2 H(+) [RHEA:18633]
  L-glutamine + H2O = L-glutamate + NH4(+) [RHEA:15889]
Step 1 of 1: carbamoyl-phosphate synthase (glutamine-hydrolyzing) (EC 6.3.5.5); carbamoyl-phosphate synthase (ammonia) (EC 6.3.4.16). Genes: carB (G6N73_28885, A0A6G4WKC6)
  hydrogencarbonate + L-glutamine + 2 ATP + H2O = carbamoyl phosphate + L-glutamate + 2 ADP + phosphate + 2 H(+) [RHEA:18633]
  hydrogencarbonate + NH4(+) + 2 ATP = carbamoyl phosphate + 2 ADP + phosphate + 2 H(+) [RHEA:18029]

Sub-pathway: L-arginine from L-ornithine and carbamoyl phosphate
Step 2 of 3: argininosuccinate synthase (EC 6.3.4.5). Genes: argG (G6N73_01725, A0A6G4W6M8)
  L-citrulline + L-aspartate + ATP = 2-(N(omega)-L-arginino)succinate + AMP + diphosphate + H(+) [RHEA:10932]
Step 3 of 3: argininosuccinate lyase (EC 4.3.2.1). Genes: argH (G6N73_20430, A0A6G4WFW9)
  2-(N(omega)-L-arginino)succinate = fumarate + L-arginine [RHEA:24020]
